Pathway: Pentose and glucuronate interconversions - Lactococcus formosensis
KEGG pathway lfo00040
Organism: Lactococcus formosensis (Prokaryotes > Bacteria > Bacilli > Lactococcus)
Derived from the reference map by orthology, which does not show that the pathway is active here.
Only part of this genome's gene assignments is listed here.
Class: Metabolism > Carbohydrate metabolism

## Glucuronate degradation, glucuronate => pyruvate + glyceraldehyde-3P (module M00061, complete in this genome)
1) D-Glucuronate <=> D-Fructuronate (R01482, EC 5.3.1.12). Catalysed by glucuronate isomerase: uxaC (LMK00_03900).
2) D-Fructuronate <=> D-Mannonate. D-Mannonate + NAD+ <=> D-Fructuronate + NADH + H+ (R02454, EC 1.1.1.57). Catalysed by fructuronate reductase: LMK00_03885.
3) D-Mannonate <=> 2-Dehydro-3-deoxy-D-gluconate. D-Mannonate <=> 2-Dehydro-3-deoxy-D-gluconate + H2O (R05606, EC 4.2.1.8). Catalysed by mannonate dehydratase: uxuA (LMK00_03890).
4) 2-Dehydro-3-deoxy-D-gluconate <=> 2-Dehydro-3-deoxy-6-phospho-D-gluconate. ATP + 2-Dehydro-3-deoxy-D-gluconate <=> ADP + 2-Dehydro-3-deoxy-6-phospho-D-gluconate (R01541, EC 2.7.1.45). Catalysed by 2-dehydro-3-deoxygluconokinase: LMK00_03905, LMK00_08155.
5) 2-Dehydro-3-deoxy-6-phospho-D-gluconate <=> Pyruvate + D-Glyceraldehyde 3-phosphate. 2-Dehydro-3-deoxy-6-phospho-D-gluconate <=> D-Glyceraldehyde 3-phosphate + Pyruvate (R05605, EC 4.1.2.14). Catalysed by 2-dehydro-3-deoxyphosphogluconate aldolase / (4S)-4-hydroxy-2-oxoglutarate aldolase: LMK00_03910, LMK00_08150.

## Further reactions
  D-Glucose 1-phosphate => UDP-glucose. UTP + D-Glucose 1-phosphate <=> Diphosphate + UDP-glucose (R00289, EC 2.7.7.9). Catalysed by UTP--glucose-1-phosphate uridylyltransferase: galU (LMK00_03215).
  D-Galacturonate <=> D-Tagaturonate (R01983, EC 5.3.1.12). Catalysed by glucuronate isomerase: uxaC.
  L-Xylulose <=> L-Xylulose 1-phosphate. ATP + L-Xylulose <=> ADP + L-Xylulose 1-phosphate (R01902, EC 2.7.1.5). Catalysed by rhamnulokinase: rhaB (LMK00_08120).
  L-Xylulose 1-phosphate <=> Glycerone phosphate + Glycolaldehyde (R01785, EC 4.1.2.19). Catalysed by rhamnulose-1-phosphate aldolase: rhaD (LMK00_08110).
  5-Dehydro-4-deoxy-D-glucuronate <=> (4S)-4,6-Dihydroxy-2,5-dioxohexanoate (R04383, EC 5.3.1.17). Catalysed by 4-deoxy-L-threo-5-hexosulose-uronate ketol-isomerase: kduI (LMK00_08165).
  D-Ribulose 5-phosphate <=> D-Xylulose 5-phosphate (R01529, EC 5.1.3.1). Catalysed by ribulose-phosphate 3-epimerase: rpe (LMK00_09740).

## Modules complete in this genome
  Glucuronate degradation, glucuronate => pyruvate + glyceraldehyde-3P (M00061)
